2489010.4 (emmamglass/ProbioticsAndWomensHealth): Glucosinolate biosynthesis
Organism: Klebsiella africana
7 reactions and 2 genes.
The model file names no subsystems; reactions are grouped by the subsystem or pathway that their identifiers have in BiGG, VMH, KEGG or MetaCyc, so a group may be only a fragment of its pathway.
Gene identifiers with a prefix, such as kqv:B8P98_23345, appear to be sequence matches in KEGG and can belong to other species.

1. 2-(2'-methylthio)ethylmalate hydroxymutase (rxn13975_c), EC 5.4.4.-
   2-(2'-Methylthio)ethylmalate <-> 3-(2'-Methylthio)ethylmalate  (cytosol)
   Genes: kqv:B8P98_23345

2. 2-(3'-methylthio)heptylmalate hydroxymutase (rxn14156_c), EC 5.4.4.-
   2-(7'-Methylthio)heptylmalate <-> 3-(7'-Methylthio)heptylmalate  (cytosol)
   Genes: kqv:B8P98_23345

3. 2-(3'-methylthio)butylmalate hydroxymutase (rxn14059_c), EC 5.4.4.-
   2-(4'-Methylthio)butylmalate <-> 3-(4'-Methylthio)butylmalate  (cytosol)
   Genes: kqv:B8P98_23345

4. 2-(3'-methylthio)pentylmalate hydroxymutase (rxn14278_c), EC 5.4.4.-
   2-(5'-Methylthio)pentylmalate <-> 3-(5'-Methylthio)pentylmalate  (cytosol)
   Genes: kqv:B8P98_23345

5. 2-(3'-methylthio)hexylmalate hydroxymutase (rxn13995_c), EC 5.4.4.-
   2-(6'-Methylthio)hexylmalate <-> 3-(6'-Methylthio)hexylmalate  (cytosol)
   Genes: kqv:B8P98_23345

6. 2-(3'-methylthio)propylmalate hydroxymutase (rxn14248_c), EC 5.4.4.-
   2-(3'-Methylthio)propylmalate <-> 3-(3'-Methylthio)propylmalate  (cytosol)
   Genes: kqv:B8P98_23345

7. L-methionine:2-oxo-acid aminotransferase (rxn14382_c), EC 2.6.1.-, 2.6.1.88
   2-Oxo acid + L-Methionine <-> 4-methylthio 2-oxobutyrate + L-Amino acid  (cytosol)
   Genes: kva:Kvar_3722

Genes: kqv:B8P98_23345, kva:Kvar_3722